Organism: Marinospirillum celere. Proteins placed by automatic annotation (unreviewed entries).

Member: D-alanine--D-alanine ligase (EC 6.3.2.4). Genes: ddl (SAMN05660443_1302, A0A1I1FZ33)
  2 D-alanine + ATP = D-alanyl-D-alanine + ADP + phosphate + H(+) [RHEA:11224]
Member: UDP-N-acetylmuramate dehydrogenase (EC 1.3.1.98). Genes: murB (SAMN05660443_1444, A0A1I1G7X3)
  UDP-N-acetyl-alpha-D-muramate + NADP(+) = UDP-N-acetyl-3-O-(1-carboxyvinyl)-alpha-D-glucosamine + NADPH + H(+) [RHEA:12248]
Member: glutamate racemase (EC 5.1.1.3). Genes: murI (SAMN05660443_1535, A0A1I1GNH7)
  L-glutamate = D-glutamate [RHEA:12813]
Member: UDP-N-acetylmuramoyl-L-alanine--D-glutamate ligase (EC 6.3.2.9). Genes: murD (SAMN05660443_1298, A0A1I1G5I6)
  UDP-N-acetyl-alpha-D-muramoyl-L-alanine + D-glutamate + ATP = UDP-N-acetyl-alpha-D-muramoyl-L-alanyl-D-glutamate + ADP + phosphate + H(+) [RHEA:16429]
Member: UDP-N-acetylglucosamine 1-carboxyvinyltransferase (EC 2.5.1.7). Genes: murA (SAMN05660443_1273, A0A1I1G4I8)
  phosphoenolpyruvate + UDP-N-acetyl-alpha-D-glucosamine = UDP-N-acetyl-3-O-(1-carboxyvinyl)-alpha-D-glucosamine + phosphate [RHEA:18681]
Member: UDP-N-acetylmuramate--L-alanine ligase (EC 6.3.2.8). Genes: murC (SAMN05660443_1301, A0A1I1FYQ6)
  UDP-N-acetyl-alpha-D-muramate + L-alanine + ATP = UDP-N-acetyl-alpha-D-muramoyl-L-alanine + ADP + phosphate + H(+) [RHEA:23372]
Member: UDP-N-acetylmuramoyl-L-alanyl-D-glutamate--2,6-diaminopimelate ligase (EC 6.3.2.13). Genes: murE (SAMN05660443_1295, A0A1I1FYQ4)
  UDP-N-acetyl-alpha-D-muramoyl-L-alanyl-D-glutamate + meso-2,6-diaminopimelate + ATP = UDP-N-acetyl-alpha-D-muramoyl-L-alanyl-gamma-D-glutamyl-meso-2,6-diaminopimelate + ADP + phosphate + H(+) [RHEA:23676]
Member: peptidoglycan glycosyltransferase (EC 2.4.99.28). Genes: mrdB (SAMN05660443_1227, A0A1I1FUG2), ftsW (SAMN05660443_1299, A0A1I1G5V9), SAMN05660443_2412 (A0A1I1IN13)
  [GlcNAc-(1->4)-Mur2Ac(oyl-L-Ala-gamma-D-Glu-L-Lys-D-Ala-D-Ala)](n)-di-trans,octa-cis-undecaprenyl diphosphate + beta-D-GlcNAc-(1->4)-Mur2Ac(oyl-L-Ala-gamma-D-Glu-L-Lys-D-Ala-D-Ala)-di-trans,octa-cis-undecaprenyl diphosphate = [GlcNAc-(1->4)-Mur2Ac(oyl-L-Ala-gamma-D-Glu-L-Lys-D-Ala-D-Ala)](n+1)-di-trans,octa-cis-undecaprenyl diphosphate + di-trans,octa-cis-undecaprenyl diphosphate + H(+) [RHEA:23708]
Member: UDP-N-acetylmuramoyl-tripeptide--D-alanyl-D-alanine ligase (EC 6.3.2.10). Genes: murF (SAMN05660443_1296, A0A1I1G5P3)
  D-alanyl-D-alanine + UDP-N-acetyl-alpha-D-muramoyl-L-alanyl-gamma-D-glutamyl-meso-2,6-diaminopimelate + ATP = UDP-N-acetyl-alpha-D-muramoyl-L-alanyl-gamma-D-glutamyl-meso-2,6-diaminopimeloyl-D-alanyl-D-alanine + ADP + phosphate + H(+) [RHEA:28374]
Member: phospho-N-acetylmuramoyl-pentapeptide-transferase (EC 2.7.8.13). Genes: mraY (SAMN05660443_1297, A0A1I1FZR6)
  UDP-N-acetyl-alpha-D-muramoyl-L-alanyl-gamma-D-glutamyl-meso-2,6-diaminopimeloyl-D-alanyl-D-alanine + di-trans,octa-cis-undecaprenyl phosphate = di-trans,octa-cis-undecaprenyl diphospho-N-acetyl-alpha-D-muramoyl-L-alanyl-D-glutamyl-meso-2,6-diaminopimeloyl-D-alanyl-D-alanine + UMP [RHEA:28386]
Member: undecaprenyldiphospho-muramoylpentapeptide beta-N-acetylglucosaminyltransferase (EC 2.4.1.227). Genes: murG (SAMN05660443_1300, A0A1I1FYN7)
  di-trans,octa-cis-undecaprenyl diphospho-N-acetyl-alpha-D-muramoyl-L-alanyl-D-glutamyl-meso-2,6-diaminopimeloyl-D-alanyl-D-alanine + UDP-N-acetyl-alpha-D-glucosamine = di-trans,octa-cis-undecaprenyl diphospho-[N-acetyl-alpha-D-glucosaminyl-(1->4)]-N-acetyl-alpha-D-muramoyl-L-alanyl-D-glutamyl-meso-2,6-diaminopimeloyl-D-alanyl-D-alanine + UDP + H(+) [RHEA:31227]
Other members. Genes: SAMN05660443_0498 (A0A1I1ECP5), mrdA (SAMN05660443_1226, A0A1I1FUZ6), SAMN05660443_1230 (A0A1I1G231), ftsI (SAMN05660443_1294, A0A1I1G5A6), murJ (SAMN05660443_2042, A0A1I1I0V2), SAMN05660443_2505 (A0A1I1ITS7)

Pathway: peptidoglycan biosynthesis (cell wall biogenesis) in Marinospirillum celere.
